Metabolic network rhea_HALVD of Haloferax volcanii (strain ATCC 29605 / DSM 3757 / JCM 8879 / NBRC 14742 / NCIMB 2012 / VKM B-1768 / DS2) (Halobacterium volcanii): one group of reactions.

- 3-isopropylmalate dehydrogenase: NADH + CO2 + 4-methyl-2-oxopentanoate <=> NAD(+) + (2R,3S)-3-isopropylmalate [generic compartment 1]. Genes: leuB
- phosphogluconate dehydrogenase (NAD(+)-dependent, decarboxylating): NADH + CO2 + D-ribulose 5-phosphate <=> NAD(+) + 6-phospho-D-gluconate [generic compartment 1]. Genes: gnd
- hydroxymethylglutaryl-CoA reductase (NADPH): (3S)-3-hydroxy-3-methylglutaryl-CoA + 2 NADPH + 2 H(+) <=> CoA + (R)-mevalonate + 2 NADP(+) [generic compartment 1]. Genes: hmgA
- glycerol-3-phosphate dehydrogenase: sn-glycerol 3-phosphate + a quinone <=> a quinol + dihydroxyacetone phosphate [generic compartment 1]. Genes: glpA or glpA
- isocitrate dehydrogenase (NADP(+)): NADP(+) + D-threo-isocitrate <=> 2-oxoglutarate + NADPH + CO2 [generic compartment 1]. Genes: icd
- D-xylose 1-dehydrogenase (NADP(+), D-xylono-1,4-lactone-forming): D-xylofuranose + NADP(+) <=> D-xylono-1,4-lactone + NADPH + H(+) [generic compartment 1]. Genes: HVO_RS00130
- (S)-malate dehydrogenase (NAD(+), oxaloacetate-forming): NADH + H(+) + oxaloacetate <=> (S)-malate + NAD(+) [generic compartment 1]. Genes: mdh
- D-xylose 1-dehydrogenase (NADP(+), D-xylono-1,5-lactone-forming): D-xylose + NADP(+) <=> D-xylono-1,5-lactone + NADPH + H(+) [generic compartment 1]. Genes: HVO_RS00135
- L-arabinose 1-dehydrogenase [NAD(P)(+)]: NADH + L-arabinono-1,4-lactone + H(+) <=> alpha-L-arabinopyanose + NAD(+) [generic compartment 1]. Genes: HVO_RS00150
- L-arabinose 1-dehydrogenase [NAD(P)(+)]: alpha-L-arabinopyanose + NADP(+) <=> L-arabinono-1,4-lactone + NADPH + H(+) [generic compartment 1]. Genes: HVO_RS00150
- UDP-glucose 6-dehydrogenase: UDP-alpha-D-glucuronate + 2 NADH + 3 H(+) <=> UDP-alpha-D-glucose + 2 NAD(+) + H2O [generic compartment 1]. Genes: aglM
- glucose-6-phosphate dehydrogenase (NAD(+)): 6-phospho-D-glucono-1,5-lactone + NADH + H(+) <=> D-glucose 6-phosphate + NAD(+) [generic compartment 1]. Genes: azf

Group: Oxidoreductases: acting on the CH-OH group of donors (EC 1.1)
